A KEGG organism pathway
Organism: Rhizorhabdus wittichii RW1 (Prokaryotes > Bacteria > Alphaproteobacteria > Rhizorhabdus)
Projected from a reference pathway through KEGG orthologs, so not all of it need apply to this organism.

Reactions:
- L-Tyrosine <=> 3-(4-Hydroxyphenyl)pyruvate. L-Tyrosine + 2-Oxoglutarate <=> 3-(4-Hydroxyphenyl)pyruvate + L-Glutamate (R00734, EC 2.6.1.1, 2.6.1.57, 2.6.1.9). Catalysed by aspartate aminotransferase: Swit_3551, Swit_4172; histidinol-phosphate aminotransferase: Swit_1690, Swit_3006, Swit_4299; aromatic-amino-acid transaminase: Swit_0763, Swit_2700, Swit_4192.
- Prephenate => 3-(4-Hydroxyphenyl)pyruvate. Prephenate + NAD+ <=> 3-(4-Hydroxyphenyl)pyruvate + CO2 + NADH + H+ (R01728, EC 1.3.1.12). Catalysed by cyclohexadieny/prephenate dehydrogenase: Swit_3007.

The pathway described above: Novobiocin biosynthesis - Rhizorhabdus wittichii RW1
KEGG pathway swi00401
Class: Metabolism > Biosynthesis of other secondary metabolites
